# Steroid degradation - Brevundimonas nasdae
KEGG pathway bnd00984
Organism: Brevundimonas nasdae (Prokaryotes > Bacteria > Alphaproteobacteria > Brevundimonas)
Derived from the reference map by orthology, which does not show that the pathway is active here.
Class: Metabolism > Xenobiotics biodegradation and metabolism

Reactions
- 3-[(3aS,4S,5R,7aS)-5-Hydroxy-7a-methyl-1-oxooctahydro-1H-inden-4-yl]-3-oxopropanoyl-CoA => Acetyl-CoA + (3aS,4S,5R,7aS)-5-Hydroxy-7a-methyl-1-oxooctahydro-1H-indene-4-carboxyl-CoA. 3-[(3aS,4S,5R,7aS)-5-Hydroxy-7a-methyl-1-oxooctahydro-1H-inden-4-yl]-3-oxopropanoyl-CoA + CoA <=> (3aS,4S,5R,7aS)-5-Hydroxy-7a-methyl-1-oxooctahydro-1H-indene-4-carboxyl-CoA + Acetyl-CoA (R13479, EC 2.3.1.16). Catalysed by acetyl-CoA acyltransferase: KWG56_17335.
- 9-Carboxy-6-methyl-3,7-dioxononanoyl-CoA => Acetyl-CoA + 7-Carboxy-4-methyl-5-oxoheptanoyl-CoA. 9-Carboxy-6-methyl-3,7-dioxononanoyl-CoA + CoA <=> 7-Carboxy-4-methyl-5-oxoheptanoyl-CoA + Acetyl-CoA (R13483, EC 2.3.1.16). Catalysed by acetyl-CoA acyltransferase: KWG56_17335.
- (25R)-3-Oxocholest-4-en-26-oyl-CoA <=> (25S)-3-Oxocholest-4-en-26-oyl-CoA (R13462, EC 5.1.99.4). Catalysed by alpha-methylacyl-CoA racemase: KWG56_09090.
- 3,24-Dioxocholest-4-en-26-oyl-CoA => Propanoyl-CoA + 3-Oxochol-4-en-24-oyl-CoA. 3,24-Dioxocholest-4-en-26-oyl-CoA + CoA <=> 3-Oxochol-4-en-24-oyl-CoA + Propanoyl-CoA (R13467, EC 2.3.1.16). Catalysed by acetyl-CoA acyltransferase: KWG56_17335.
- 3,22-Dioxochol-4-en-24-oyl-CoA => Acetyl-CoA + 3-Oxopregnene-20-carboxyl-CoA. 3,22-Dioxochol-4-en-24-oyl-CoA + CoA <=> 3-Oxopregnene-20-carboxyl-CoA + Acetyl-CoA (R13471, EC 2.3.1.16). Catalysed by acetyl-CoA acyltransferase: KWG56_17335.
